D-ribose degradation in Halodesulfovibrio spirochaetisodalis

Class: Carbohydrate metabolism. Proteins placed by automatic annotation (unreviewed entries).

Sub-pathway: D-ribose 5-phosphate from beta-D-ribopyranose
Step 1 of 2: D-ribose pyranase (EC 5.4.99.62). Genes: rbsD (SP90_01815, A0A1B7XMW3)
  beta-D-ribopyranose = beta-D-ribofuranose [RHEA:25432]
Step 2 of 2: ribokinase (EC 2.7.1.15). Genes: rbsK (SP90_01795, A0A1B7XMW1)
  D-ribose + ATP = D-ribose 5-phosphate + ADP + H(+) [RHEA:13697]
